# Chromatin organisation > post-translational histone modification > histone lysine methylation > class-I histone methyltransferase activities > PRC2 histone methylation complex > associated protein factors > histone H3 methylation reader (PWO)

Organism: Coffea canephora
Source: MapMan bin assignment (PLAZA 5.0)

Genes assigned to this bin (3):
- Cc08_g04270
- Cc02_g00410
- Cc04_g02260

Identifier: 12.3.3.2.1.2.6
Parent bin: Chromatin organisation > post-translational histone modification > histone lysine methylation > class-I histone methyltransferase activities > PRC2 histone methylation complex > associated protein factors
